# Nicotinate and nicotinamide metabolism - Aequorivita iocasae
KEGG pathway aic00760
Organism: Aequorivita iocasae (Prokaryotes > Bacteria > Bacteroidota > Aequorivita)
Derived from the reference map by orthology, which does not show that the pathway is active here.
Class: Metabolism > Metabolism of cofactors and vitamins

NAD biosynthesis, aspartate => quinolinate => NAD (module M00115, complete in this genome):
1. L-Aspartate => Iminoaspartate. L-Aspartate + Oxygen <=> Iminoaspartate + Hydrogen peroxide (R00481, EC 1.4.3.16). Catalysed by L-aspartate oxidase: nadB (JK629_10795).
2. Iminoaspartate => Quinolinate. Quinolinate + 2 H2O + Orthophosphate <=> Iminoaspartate + Glycerone phosphate (R04292, EC 2.5.1.72). Catalysed by quinolinate synthase: nadA (JK629_10790).
3. Quinolinate => Nicotinate D-ribonucleotide. Nicotinate D-ribonucleotide + Diphosphate + CO2 <=> Quinolinate + 5-Phospho-alpha-D-ribose 1-diphosphate (R03348, EC 2.4.2.19). Catalysed by nicotinate-nucleotide pyrophosphorylase (carboxylating): nadC (JK629_14895).
4. Nicotinate D-ribonucleotide <=> Deamino-NAD+. ATP + Nicotinate D-ribonucleotide <=> Diphosphate + Deamino-NAD+ (R03005, EC 2.7.7.18). Catalysed by nicotinate-nucleotide adenylyltransferase: JK629_05590.
5. Deamino-NAD+ => NAD+. ATP + Deamino-NAD+ + Ammonia <=> AMP + Diphosphate + NAD+ (R00189, EC 6.3.1.5). Catalysed by NAD+ synthase: nadE (JK629_08425).

Further reactions:
Succinate semialdehyde => Succinate. Succinate semialdehyde + NAD+ + H2O <=> Succinate + NADH + H+ (R00713, EC 1.2.1.16). Catalysed by succinate-semialdehyde dehydrogenase / glutarate-semialdehyde dehydrogenase: JK629_13280, JK629_04205.
Succinate semialdehyde => Succinate. Succinate semialdehyde + NADP+ + H2O <=> Succinate + NADPH + H+ (R00714, EC 1.2.1.16, 1.2.1.79). Catalysed by succinate-semialdehyde dehydrogenase / glutarate-semialdehyde dehydrogenase: JK629_13280, JK629_04205.
Nicotinate D-ribonucleotide => Nicotinate D-ribonucleoside. Nicotinate D-ribonucleotide + H2O <=> Nicotinate D-ribonucleoside + Orthophosphate (R03346, EC 3.1.3.5). Catalysed by 5'/3'-nucleotidase: surE (JK629_01830).
Nicotinate D-ribonucleoside <=> Nicotinate. Nicotinate D-ribonucleoside + Orthophosphate <=> Nicotinate + alpha-D-Ribose 1-phosphate + H+ (R02295, EC 2.4.2.1). Catalysed by purine-nucleoside phosphorylase: JK629_02350; purine-nucleoside phosphorylase: deoD (JK629_10635).
Nicotinamide D-ribonucleotide <=> NAD+. ATP + Nicotinamide D-ribonucleotide <=> Diphosphate + NAD+ (R00137, EC 2.7.7.18). Catalysed by nicotinate-nucleotide adenylyltransferase: JK629_05590.
NAD+ => NADP+. ATP + NAD+ <=> ADP + NADP+ (R00104, EC 2.7.1.23). Catalysed by NAD+ kinase: JK629_06690.
NAD+ => Nicotinamide. NAD+ + Histone N6-acetyl-L-lysine + H2O <=> Nicotinamide + Histone-L-lysine + O-Acetyl-ADP-ribose + H+ (R10633, EC 2.3.1.286). Catalysed by NAD-dependent protein deacetylase/lipoamidase: JK629_10370.
NAD+ => Nicotinamide. NAD+ + Protein N6-acetyl-L-lysine + H2O <=> Nicotinamide + Protein lysine + O-Acetyl-ADP-ribose + H+ (R10634, EC 2.3.1.286). Catalysed by NAD-dependent protein deacetylase/lipoamidase: JK629_10370.
NAD+ <=> NADP+. NADPH + NAD+ + H+ <=> NADP+ + NADH + H+ (R13176, EC 7.1.1.1). Catalysed by proton-translocating NAD(P)+ transhydrogenase subunit alpha: JK629_03190, JK629_03195; proton-translocating NAD(P)+ transhydrogenase subunit beta: JK629_03185.
Nicotinamide D-ribonucleotide => Nicotinamide-beta-riboside. Nicotinamide D-ribonucleotide + H2O <=> Nicotinamide-beta-riboside + Orthophosphate (R02323, EC 3.1.3.5). Catalysed by 5'/3'-nucleotidase: surE.
Nicotinamide-beta-riboside <=> Nicotinamide. Nicotinamide-beta-riboside + Orthophosphate <=> Nicotinamide + alpha-D-Ribose 1-phosphate (R02294, EC 2.4.2.1). Catalysed by purine-nucleoside phosphorylase: JK629_02350; purine-nucleoside phosphorylase: deoD.

Modules complete in this genome:
NAD biosynthesis, aspartate => quinolinate => NAD (M00115)
